Methane metabolism in Ignisphaera aggregans (strain DSM 17230 / JCM 13409 / AQ1.S1)
Subsystem of Path2Models BMID000000140894, a genome-scale metabolic model of Ignisphaera aggregans (strain DSM 17230 / JCM 13409 / AQ1.S1). It holds 26 reactions and 45 genes.
The model assigns no subsystems; reactions are grouped by the KEGG pathway of their KEGG reaction, so a group may be only a fragment of its pathway. Arrows are two-way because the pipeline did not curate directions.

- D-fructofuranose 1,6-bisphosphate(4-) ⇌ D-glyceraldehyde 3-phosphate + glycerone phosphate in the intracellular. D-fructose-1,6-bisphosphate D-glyceraldehyde-3-phosphate-lyase (glycerone-phosphate-forming) (EC 4.1.2.13), encoded by Igag_0116 or Igag_0411 or MetaCyc_GHAH_428_MONOMER.
- H2O + D-fructofuranose 1,6-bisphosphate(4-) ⇌ beta-D-fructofuranose 6-phosphate(2-) + phosphate in the intracellular. D-Fructose-1,6-bisphosphate 1-phosphohydrolase (EC 3.1.3.11), encoded by Igag_0116 or MetaCyc_GHAH_126_MONOMER.
- beta-D-fructofuranose 6-phosphate(2-) ⇌ D-arabino-hex-3-ulose 6-phosphate(2-) in the intracellular. D-arabino-hex-3-ulose-6-phosphate isomerase (EC 5.3.1.27), encoded by Igag_1421 or MetaCyc_GHAH_1459_MONOMER.
- D-ribulose 5-phosphate(2-) + formaldehyde ⇌ D-arabino-hex-3-ulose 6-phosphate(2-) in the intracellular. D-arabino-hex-3-ulose-6-phosphate formaldehyde-lyase (D-ribulose-5-phosphate-forming) (EC 4.1.2.-, 4.1.2.43), encoded by Igag_1921.
- H(+) + D-fructofuranose 1,6-bisphosphate(4-) + ADP ⇌ ATP + beta-D-fructofuranose 6-phosphate(2-) in the intracellular. ATP:D-fructose-6-phosphate 1-phosphotransferase (EC 2.7.1.11), encoded by Igag_0116.
- H2O + O-phospho-L-serine ⇌ L-serine + phosphate in the intracellular. O-phospho-L-serine phosphohydrolase (EC 3.1.3.2, 3.1.3.26, 3.1.3.3, 3.1.3.8), encoded by Igag_1394.
- (6R)-5,10-methylenetetrahydrofolate + H2O + glycine ⇌ L-serine + (6S)-5,6,7,8-tetrahydrofolate in the intracellular. 5,10-Methylenetetrahydrofolate:glycine hydroxymethyltransferase (EC 2.1.2.1), encoded by Igag_1301 or MetaCyc_GHAH_1333_MONOMER.
- H2O + glycine + 5,10-methylenetetrahydromethanopterin(3-) ⇌ L-serine + 5,6,7,8-tetrahydromethanopterin(3-) in the intracellular. 5,10-methylenetetrahydromethanopterin:glycine hydroxymethyltransferase (EC 2.1.2.-, 2.1.2.1), encoded by Igag_1301.
- H2O + 5,10-methylenetetrahydromethanopterin(3-) ⇌ formaldehyde + 5,6,7,8-tetrahydromethanopterin(3-) in the intracellular. R08058 (EC 4.3.-.-), encoded by Igag_0274 or MetaCyc_GHAH_289_MONOMER.
- 5,6,7,8-tetrahydromethanopterin(3-) + methyl-CoM(1-) ⇌ 5-methyl-5,6,7,8-tetrahydromethanopterin + coenzyme M in the intracellular. 5-Methyl-5,6,7,8-tetrahydromethanopterin:2-mercaptoethanesulfonate 2-methyltransferas (EC 2.1.1.86), encoded by Igag_0398 or MetaCyc_GHAH_414_MONOMER.
- L-serine + glyoxylate ⇌ glycine + 3-hydroxypyruvate in the intracellular. L-Serine:glyoxylate aminotransferase (EC 2.6.1.45), encoded by Igag_1301.
- H(+) + NADH(2-) + 3-hydroxypyruvate ⇌ D-glycerate + NAD(+) in the intracellular. D-Glycerate:NAD+ 2-oxidoreductase (EC 1.1.1.26, 1.1.1.29, 1.1.1.79, 1.1.1.81), encoded by Igag_0372.
- H(+) + 2-phospho-D-glycerate + ADP ⇌ D-glycerate + ATP in the intracellular. ATP:(R)-glycerate 2-phosphotransferase (EC 2.7.1.165, 2.7.1.31), encoded by Igag_0369 or MetaCyc_GHAH_385_MONOMER.
- H(+) + NADH(2-) + 3-phospho-hydroxypyruvate ⇌ 3-phospho-D-glycerate + NAD(+) in the intracellular. 3-Phospho-D-glycerate:NAD+ 2-oxidoreductase (EC 1.1.1.95), encoded by Igag_0374 or Igag_1777 or MetaCyc_GHAH_1819_MONOMER.
- 3-phospho-D-glycerate ⇌ 2-phospho-D-glycerate in the intracellular. 2-Phospho-D-glycerate 2,3-phosphomutase (EC 5.4.2.1, 5.4.2.4), encoded by Igag_0471 or MetaCyc_GHAH_489_MONOMER.
- H2O + phosphoenolpyruvate ⇌ 2-phospho-D-glycerate in the intracellular. 2-phospho-D-glycerate hydro-lyase (phosphoenolpyruvate-forming) (EC 4.2.1.11), encoded by Igag_1181 or MetaCyc_GHAH_1204_MONOMER.
- formate + NAD(+) ⇌ NADH(2-) + CO(2) in the intracellular. Formate:NAD+ oxidoreductase (EC 1.2.1.2), encoded by MetaCyc_GHAH_1013_MONOMER.
- H(+) + CO(2) + reduced ferredoxin + acetyl-CoA(4-) ⇌ CoA + oxidized ferredoxin + pyruvate in the intracellular. pyruvate:ferredoxin 2-oxidoreductase (CoA-acetylating) (EC 1.2.7.-, 1.2.7.1), encoded by Igag_1134 or Igag_1135 or Igag_1136 or Igag_1137 or MetaCyc_GHAH_1156_MONOMER or MetaCyc_GHAH_1157_MONOMER or MetaCyc_GHAH_1368_MONOMER or MetaCyc_GHAH_1158_MONOMER or MetaCyc_GHAH_1159_MONOMER.
- H2O + pyruvate + ATP ⇌ 2 H(+) + AMP + phosphoenolpyruvate + phosphate in the intracellular. ATP:pyruvate,water phosphotransferase (EC 2.7.9.2), encoded by Igag_1446 or MetaCyc_GHAH_1197_MONOMER.
- H(+) + oxaloacetate + phosphate ⇌ CO(2) + H2O + phosphoenolpyruvate in the intracellular. phosphate:oxaloacetate carboxy-lyase (adding phosphate;phosphoenolpyruvate-forming) (EC 4.1.1.31), encoded by Igag_1771.
- 4 H(+) + methanofuranate(4-) + CO(2) + AH2 ⇌ N-formylmethanofuran(5-) + H2O + an oxidized electron acceptor in the intracellular. Formylmethanofuran:(acceptor) oxidoreductase (EC 1.2.99.5), encoded by Igag_0381 or Igag_0382 or Igag_0883 or MetaCyc_GHAH_398_MONOMER or MetaCyc_GHAH_397_MONOMER or MetaCyc_GHAH_901_MONOMER.
- N-formylmethanofuran(5-) + H2O ⇌ methanofuranate(4-) + formate in the intracellular. R08060 (EC 1.2.99.5), encoded by Igag_0381 or Igag_0382 or Igag_0883.
- formate + NADP(+) ⇌ CO(2) + NADPH in the intracellular. formate:NADP+ oxidoreductase (EC 1.2.1.2, 1.2.1.43), encoded by MetaCyc_GHAH_1013_MONOMER.
- H(+) + NADH(2-) + oxaloacetate ⇌ NAD(+) + (S)-malate in the intracellular. (S)-malate:NAD+ oxidoreductase (EC 1.1.1.299, 1.1.1.37, 1.1.1.38), no gene assigned.
- diphosphate(3-) + AMP + acetyl-CoA(4-) ⇌ CoA + acetate + ATP in the intracellular. Acetate:CoA ligase (AMP-forming) (EC 6.2.1.1), encoded by Igag_1585.
- 2-oxoglutarate + O-phospho-L-serine ⇌ 3-phospho-hydroxypyruvate + L-glutamate in the intracellular. 3-Phosphoserine:2-oxoglutarate aminotransferase (EC 2.6.1.52), encoded by MetaCyc_GHAH_1820_MONOMER.